UDP-β-L-arabinose biosynthesis II (from β-L-arabinose)

Organism: Sorghum bicolor
Source: SorghumBicolorCyc table of 20230103 (computationally predicted pathway/genome database)

Reactions in order:
1. β-L-arabinopyranose + ATP => β-L-arabinose 1-phosphate + ADP + H+ (EC 2.7.1.46; L-ARABINOKINASE-RXN)
   enzyme: arabinose kinase, encoded by Sobic.010G253200, Sobic.004G037900, Sobic.004G038900
2. H+ + β-L-arabinose 1-phosphate + UTP => UDP-β-L-arabinopyranose + diphosphate (EC 2.7.7.37; RXN-7401)
   no enzyme is linked to this step in the database

Genes (3): Sobic.010G253200, Sobic.004G037900, Sobic.004G038900

Identifier: PWY-82
Synonyms: UDP-L-arabinose biosynthesis (salvage pathway)
Pathway class: UDP-sugar Biosynthesis
Evidence in the reference record: experimental
References: PMID 14426659, 10517829, 15326166

Summary (from the reference record of this pathway):
General Information: L-Arabinose, the 4-epimer of D-xylose, is a monosaccharide found primarily in plants. It is mainly present in cell wall polymers such as pectic (rhamnogalacturonan I, rhamnogalacturonan II) and hemicellulosic (xylan, xyloglucan) components, as well as in the glycosyl-moieties of proteins such as arabinogalactan proteins and extensions [PMID 10517829, 10640355]. Although little is known of the incorporation of arabinose into these polymers or the contribution of the arabinosyl-substituents to the functions of the wall polymers, it has been demonstrated that arabinose-containing polymers are derived from UDP-L-arabinose, the activated sugar used by arabinosyltransferases. The formation of UDP-L-arabinose occurs via two routes: a) a salvage pathway leading to the formation of UDP-L-arabinose from free arabinose (this pathway), and b) a de novo synthesis route involving the epimerisation of UDP-D-xylose by a UDP-D-xylose 4-epimerase (UDP-β-L-arabinose biosynthesis I (from UDP-α-D-xylose)). In plants, the primary role of the sugar salvage pathways is presumed to be in the recycling of sugars derived from the turnover of macromolecules such as polysaccharides, galactolipids and proteoglycans, which have sugar components. Key Notes on the Enzymes: Numerous bacterial, fungal, and mammalian sugar kinase genes have been isolated and have led to the identification of three evolutionarily distinct gene families: hexokinase, ribokinase and galactokinase families. In plants, few enzymes of the galactokinase have been described: both galactokinase and arabinokinase activities have been reported in cell-free preparations from seedlings of Phaseolus aureus [PMID 14426659, 165743]; additionally, the Arabidopsis thaliana ARA1 gene encoding an arabinose kinase (its activity was detected in crude extracts) has been cloned. The formation of UDP-L-arabinose at the end of the salvage pathway is achieved by a UDP-L-arabinose pyrophosphorylase. An enzyme with such activity has been purified from pea sprouts. This enzyme (USP for 'UDP-sugar pyrophosphorylase') was shown to have a broad range of monosaccharide substrates [PMID 15326166]. Important Note: In cell wall the majority of arabinose is in a furanose, not pyranose, configuration.
